Glycosylphosphatidylinositol (GPI)-anchor biosynthesis - Hevea brasiliensis (rubber tree)
KEGG pathway hbr00563
Organism: Hevea brasiliensis (rubber tree) (Eukaryotes > Plants > Eudicots > Spurge family)
Genes are placed on KEGG's reference pathway by orthology. The organism may not use every step.
Class: Metabolism > Glycan biosynthesis and metabolism

GPI-anchor biosynthesis, core oligosaccharide (module M00065, complete in this genome):
(1) 1-Phosphatidyl-D-myo-inositol => (GlcNAc)1 (Ino-P)1. UDP-N-acetyl-D-glucosamine + 1-Phosphatidyl-D-myo-inositol <=> UDP + G00143 (R05916, EC 2.4.1.198). Catalysed by phosphatidylinositol N-acetylglucosaminyltransferase subunit A: 110661885, 110661888; phosphatidylinositol N-acetylglucosaminyltransferase subunit H: 110654030; phosphatidylinositol N-acetylglucosaminyltransferase subunit C: 110652175; phosphatidylinositol N-acetylglucosaminyltransferase subunit Q: 110633619; phosphatidylinositol N-acetylglucosaminyltransferase subunit P: 110666345; dolichol phosphate-mannose biosynthesis regulatory protein: 110661586; phosphatidylinositol N-acetylglucosaminyltransferase subunit Y: 110641186.
(2) (GlcNAc)1 (Ino-P)1 => (GlcN)1 (Ino-P)1. G00143 + H2O <=> G00144 + Acetate (R05917, EC 3.5.1.89). Catalysed by N-acetylglucosaminylphosphatidylinositol deacetylase: 110658374.
(3) (GlcN)1 (Ino-P)1 => (GlcN)1 (Ino(acyl)-P)1. G00144 + Palmitoyl-CoA <=> G00145 + CoA (R05918, EC 2.3.-.-). Catalysed by glucosaminylphosphatidylinositol acyltransferase: 110663313.
(4) (GlcN)1 (Ino(acyl)-P)1 => (GlcN)1 (Ino(acyl)-P)1 (Man)1. Dolichyl phosphate D-mannose + G00145 <=> Dolichyl phosphate + G00146 (R05919, EC 2.4.1.-). Catalysed by GPI mannosyltransferase 1 subunit M: 110649852; GPI mannosyltransferase 1 subunit X: 110669746, 110639723.
(5) (GlcN)1 (Ino(acyl)-P)1 (Man)1 <=> (GlcN)1 (Ino(acyl)-P)1 (Man)2. G00146 + Dolichyl phosphate D-mannose <=> G13128 + Dolichyl phosphate (R12350, EC 2.4.1.-). Catalysed by GPI mannosyltransferase 2: 110670114.
(6) (GlcN)1 (Ino(acyl)-P)1 (Man)2 <=> (GlcN)1 (Ino(acyl)-P)1 (Man)2 (EtN)1 (P)1. G13128 + Phosphatidylethanolamine <=> G00148 + 1,2-Diacyl-sn-glycerol (R12351, EC 2.7.-.-). Catalysed by GPI ethanolamine phosphate transferase 1: 110659223.
(7) (GlcN)1 (Ino(acyl)-P)1 (Man)2 (EtN)1 (P)1 => (GlcN)1 (Ino(acyl)-P)1 (Man)3 (EtN)1 (P)1. Dolichyl phosphate D-mannose + G00148 <=> Dolichyl phosphate + G00149 (R05922, EC 2.4.1.-). Catalysed by GPI mannosyltransferase 3: 110656509, 110670386.
(8) (GlcN)1 (Ino(acyl)-P)1 (Man)3 (EtN)1 (P)1 => (GlcN)1 (Ino(acyl)-P)1 (Man)3 (EtN)2 (P)2. Phosphatidylethanolamine + G00149 <=> 1,2-Diacyl-sn-glycerol + G13044 (R08107, EC 2.7.-.-). Catalysed by GPI ethanolamine phosphate transferase 2/3 subunit F: 110646900, 110672672; GPI ethanolamine phosphate transferase 3 subunit O: 110673721.
(9) (GlcN)1 (Ino(acyl)-P)1 (Man)3 (EtN)2 (P)2 => (GlcN)1 (Ino(acyl)-P)1 (Man)3 (EtN)3 (P)3. Phosphatidylethanolamine + G13044 <=> 1,2-Diacyl-sn-glycerol + G13152 (R12702, EC 2.7.-.-). Catalysed by GPI ethanolamine phosphate transferase 2/3 subunit F: 110646900, 110672672; ethanolamine phosphate transferase 2 subunit G: 110634475.

GPI-anchor remodeling (module M00983, partly present):
(1) C22970 => C22971. C22970 + H2O <=> C22971 + Hexadecanoic acid (R13398, EC 3.-.-.-). Catalysed by GPI inositol-deacylase: 110670303.
(2) C22971 => C22963. C22971 + H2O <=> C22963 + Ethanolamine phosphate (R13399, EC 3.1.-.-). Catalysed by ethanolamine phosphate phosphodiesterase: 110645402, 110648961.
(3) C22963 => C22964. C22963 + H2O <=> C22964 + Unsaturated fatty acid (R13394, EC 3.1.1.-). Catalysed by post-GPI attachment to proteins factor 3: 110638465, 110641582, 110672798.
(4) C22964 => C22965. Reaction R13396. No gene is listed for this step.

Further reactions:
(GlcN)1 (Ino(acyl)-P)1 (Man)4 (EtN)1 (P)1 + Phosphatidylethanolamine => (GlcN)1 (Ino(acyl)-P)1 (Man)4 (EtN)2 (P)2. Phosphatidylethanolamine + G00140 <=> 1,2-Diacyl-sn-glycerol + G00141 (R05923, EC 2.7.-.-). Catalysed by GPI ethanolamine phosphate transferase 2/3 subunit F: 110646900, 110672672; GPI ethanolamine phosphate transferase 3 subunit O: 110673721.
(GlcN)1 (Ino(acyl)-P)1 (Man)4 (EtN)2 (P)2 + Phosphatidylethanolamine => (GlcN)1 (Ino(acyl)-P)1 (Man)4 (EtN)3 (P)3. Phosphatidylethanolamine + G00141 <=> 1,2-Diacyl-sn-glycerol + G00151 (R05924, EC 2.7.-.-). Catalysed by GPI ethanolamine phosphate transferase 2/3 subunit F: 110646900, 110672672; ethanolamine phosphate transferase 2 subunit G: 110634475.
C22972 => Hexadecanoic acid + C22966. C22972 + H2O <=> C22966 + Hexadecanoic acid (R12687, EC 3.-.-.-). Catalysed by GPI inositol-deacylase: 110670303.

Other genes on the map:
110641314: glycosylphosphatidylinositol anchor attachment 1 protein isoform X1 [K05289]
110667628: putative GPI-anchor transamidase isoform X1 [K05290]
110643669: GPI transamidase component PIG-S [K05291]
110642050: GPI transamidase component PIG-T isoform X1 [K05292]
110654779: phosphatidylinositol glycan anchor biosynthesis class U protein-like [K05293]
110641208: phosphatidylinositol glycan anchor biosynthesis class U protein-like isoform X1 [K05293]

Modules complete in this genome:
GPI-anchor biosynthesis, core oligosaccharide (M00065)
